MapMan bin: Cell wall organisation > sporopollenin > export > sporopollenin export factor (IEF)
Species: Cucumis sativus
Database: MapMan bin assignment (MapMan store resource 536)
Identifier: 21.8.2.2
Parent bin: Cell wall organisation > sporopollenin > export

Genes assigned to this bin (1):
- csav3_1g044170
